# Parkinson disease - Phascolarctos cinereus (koala)
KEGG pathway pcw05012
Organism: Phascolarctos cinereus (koala) (Eukaryotes > Animals > Mammals > other Metatheria)
Projected from a reference pathway through KEGG orthologs, so not all of it need apply to this organism.
Class: Human Diseases > Neurodegenerative disease

[Interactions and regulation (reference wiring, genes placed by orthology)]
* UBA1/UBA7 binds UBA52 group (UBA52, RPS27A, UBC, 110210853 [RP-S27Ae]).
* PRKN has lost its interaction with UBE2L3/UBE2L6, the complex of PSMA6 group (PSMA6, PSMA2, PSMA4, PSMA8, PSMA7, PSMA5, PSMA1, PSMA3, PSMB6, PSMB7, PSMB3, PSMB2, PSMB5, PSMB1, PSMB4) + PSMC2 group (PSMC2, PSMC1, PSMC4, PSMC6, PSMC3, PSMC5, PSMD2, PSMD1, PSMD3, PSMD9, PSMD12, PSMD11, PSMD6, PSMD7, PSMD13, PSMD14, PSMD8, ADRM1, SEM1), GPR37, SEPTIN5 and SNCAIP.
* UBE2L3/UBE2L6 binds UBA52 group.
* UBA52 group binds UBA52 group.
* Adenosine activates ADORA2A.
* ADORA2A activates GNAL/GNAS.
* GNAL/GNAS activates ADCY5.
* ADCY5 activates 3',5'-Cyclic AMP.
* 3',5'-Cyclic AMP activates PRKACB/PRKACA/110199822 [PKA].
* Calcium cation activates CALML6 group (CALML6, CALM3, CALML4, CALM1, CALM2, 110199039 [CALM]).
* CALML6 group activates CAMK2A group (CAMK2A, CAMK2B, CAMK2D, CAMK2G).
* CAMK2A group activates MAPT by phosphorylation.
* PRKN activates PLCG1.
* PLCG1 activates D-myo-Inositol 1,4,5-trisphosphate and Diacylglycerol.
* D-myo-Inositol 1,4,5-trisphosphate activates ITPR1/ITPR2/ITPR3.
* ITPR1/ITPR2/ITPR3 activates Calcium cation.
* HSPA5 inhibits ATF6, ERN1 and EIF2AK3.
* ATF6 induces expression of DDIT3.
* EIF2AK3 activates EIF2S1.
* EIF2S1 activates ATF4.
* ATF4 induces expression of DDIT3.
* ERN1 activates XBP1.
* PRKN has lost its interaction with MAOA/110214856 [MAO].
* Dopamine has lost its interaction with DRD2 and DRD1.
* DRD2 has lost its interaction with GNAI1/GNAI2/GNAI3.
* GNAI1/GNAI2/GNAI3 has lost its interaction with ADCY5.
* DRD1 has lost its interaction with GNAL/GNAS.
* GNAL/GNAS has lost its interaction with ADCY5.
* ADCY5 has lost its interaction with 3',5'-Cyclic AMP.
* 3',5'-Cyclic AMP has lost its interaction with PRKACB/PRKACA/110199822 [PKA].
* Rotenone inhibits ND1 group (ND1, ND2, ND3, ND4, ND4L, ND5, ND6, NDUFV1, NDUFV2, NDUFV3, NDUFA1, NDUFA2, NDUFA3, COXFA4L2, COXFA4, NDUFA5, NDUFA6, NDUFA7, NDUFA8, NDUFA9, NDUFA10, NDUFAB1, NDUFA11, NDUFA12, NDUFA13, NDUFB1, NDUFB2, NDUFB3, NDUFB4, NDUFB5, NDUFB6, NDUFB7, NDUFB8, NDUFB9, NDUFB10, NDUFB11, NDUFS1, NDUFS2, NDUFS3, NDUFS4, NDUFS5, NDUFS6, NDUFS7, NDUFS8, NDUFC1, 110196432 [NDUFA1], 110213343 [NDUFS4], 110198946 [NDUFS6]).
* Manganese inhibits SDHA/SDHB/SDHC.
* 1-Methyl-4-phenylpyridinium inhibits ND1 group.
* PINK1 inhibits ND1 group.
* Calcium cation activates VDAC1 group (VDAC1, SLC25A31, SLC25A6, SLC25A4, PPIF, VDAC2, VDAC3, 110220099 [SLC25A4S]).
* VDAC1 group activates CYCS group (CYCS, 110203137 [CYC], 110218003 [CYC], 110218411 [CYC]).
* CYCS group activates CASP9.
* CASP9 activates CASP3.
* TRAP1 inhibits CYCS group.
* PINK1 has lost its interaction with HTRA2.
* HTRA2 inhibits CYCS group.
* APAF1 activates CASP9.
* Maneb inhibits UQCRFS1 group (UQCRFS1, CYTB, CYC1, UQCRC1, UQCRC2, UQCRH, UQCRB, UQCRQ, UQCR10, UQCR11, 110201223 [QCR9]).
* PINK1 has lost its interaction with PRKN.
* PRKN has lost its interaction with MFN1/MFN2.
* PARK7 has lost its interaction with BCL2L1.
* BCL2L1 has lost its interaction with BAX.
* BAX activates CYCS group.
* PRKN has lost its interaction with BAX.
* TUBA1B group (TUBA1B, TUBA1A, TUBA1C, TUBA8, 110215276 [TUBA], 110215278 [TUBA], 110219406 [TUBA], 110219478 [TUBA], 110219648 [TUBA]) binds TUBB4A group (TUBB4A, TUBB, TUBB2A, TUBB2B, TUBB1, TUBB4B, TUBB6, TUBB3).
* Reactive oxygen species inhibits KEAP1 and TXN2/110199096 [TXN].
* TXN2/110199096 [TXN] inhibits the complex of DAXX + MAP3K5.
* The complex of DAXX + MAP3K5 activates MAPK10/MAPK8/MAPK9.
* KEAP1 inhibits NFE2L2.
* NFE2L2 induces expression of TXN2/110199096 [TXN].
* DAXX has lost its interaction with PARK7 and TP53.
* PARK7 has lost its interaction with the complex of DAXX + MAP3K5, NFE2L2 and TP53.
* TP53 induces expression of DUSP1.

[Genes]
* SDHA (110207921): succinate dehydrogenase [ubiquinone] flavoprotein subunit, mitochondrial isoform X1 [K00234; EC 1.3.5.1]
* SDHB (110198439): succinate dehydrogenase [ubiquinone] iron-sulfur subunit, mitochondrial [K00235; EC 1.3.5.1]
* SDHC (110197971): succinate dehydrogenase cytochrome b560 subunit, mitochondrial isoform X1 [K00236]
* MAOA (110214802): LOW QUALITY PROTEIN: amine oxidase [flavin-containing] A [K00274; EC 1.4.3.4]
* 110214856: monoamine oxidase [K00274; EC 1.4.3.4]
* UQCRFS1 (110207439): ubiquinol-cytochrome c reductase iron-sulfur subunit [K00411; EC 7.1.1.8]
* CYTB (4108299): cytochrome b [K00412]
* CYC1 (110214368): ubiquinol-cytochrome c reductase cytochrome c1 subunit [K00413]
* UQCRC1 (110217023): ubiquinol-cytochrome c reductase core subunit 1 [K00414]
* UQCRC2 (110193476): ubiquinol-cytochrome c reductase core subunit 2 [K00415]
* UQCRH (110209299): ubiquinol-cytochrome c reductase subunit 6 [K00416]
* UQCRB (110195910): ubiquinol-cytochrome c reductase subunit 7 [K00417]
* UQCRQ (110211695): ubiquinol-cytochrome c reductase subunit 8 [K00418]
* 110201223: ubiquinol-cytochrome c reductase subunit 9 [K00419]
* UQCR10 (110215249): ubiquinol-cytochrome c reductase subunit 9 [K00419]
* UQCR11 (110223452): ubiquinol-cytochrome c reductase subunit 10 [K00420]
* TH (110197189): tyrosine 3-monooxygenase isoform X1 [K00501; EC 1.14.16.2]
* 110205577: tyrosine 3-monooxygenase [K00501; EC 1.14.16.2]
* PLCG1 (110216705): 1-phosphatidylinositol 4,5-bisphosphate phosphodiesterase gamma-1 isoform X1 [K01116; EC 3.1.4.11]
* APAF1 (110221734): LOW QUALITY PROTEIN: apoptotic protease-activating factor 1 [K02084]
* ATP8 (4108295): ATP synthase F0 subunit 8 [K02125]
* ATP6 (4108294): ATP synthase F0 subunit 6 [K02126]
* ATP5PB (110218711): ATP synthase F(0) complex subunit B1, mitochondrial [K02127]
* ATP5MC2 (110194079): ATP synthase F(0) complex subunit C2, mitochondrial isoform X1 [K02128]
* 110196488: F-type H+-transporting ATPase subunit c [K02128]
* ATP5MC3 (110211591): ATP synthase F(0) complex subunit C3, mitochondrial isoform X1 [K02128]
* ATP5MC1 (110215697): ATP synthase F(0) complex subunit C1, mitochondrial [K02128]
* 110213720: F-type H+-transporting ATPase subunit 6 [K02131]
* ATP5PF (110214797): ATP synthase-coupling factor 6, mitochondrial [K02131]
* ATP5F1A (110207966): ATP synthase subunit alpha, mitochondrial [K02132]
* ATP5F1B (110210947): LOW QUALITY PROTEIN: ATP synthase subunit beta, mitochondrial [K02133; EC 7.1.2.2]
* ATP5F1D (110223475): ATP synthase subunit delta, mitochondrial [K02134]
* ATP5F1E (110205157): ATP synthase subunit epsilon, mitochondrial [K02135]
* ATP5F1C (110193350): ATP synthase subunit gamma, mitochondrial isoform X1 [K02136]
* 110208420: F-type H+-transporting ATPase subunit O [K02137]
* ATP5PO (110214903): ATP synthase subunit O, mitochondrial [K02137]
* ATP5PD (110219280): ATP synthase subunit d, mitochondrial [K02138]
* BAX (110219776): apoptosis regulator BAX [K02159]
* CALML6 (110197786): calmodulin-like protein 6 [K02183]
* 110199039: calmodulin-A-like [K02183]
* CALM3 (110202401): calmodulin isoform X1 [K02183]
* CALML4 (110205749): calmodulin-like protein 4 isoform X1 [K02183]
* CALM1 (110217739): calmodulin [K02183]
* CALM2 (110218482): calmodulin [K02183]
* CASP3 (110222594): caspase-3 [K02187; EC 3.4.22.56]
* COX1 (4108296): cytochrome c oxidase subunit I [K02256; EC 7.1.1.9]
* COX2 (4108297): cytochrome c oxidase subunit II [K02261]
* COX3 (4108298): cytochrome c oxidase subunit III [K02262]
* COX4I1 (110210342): cytochrome c oxidase subunit 4 [K02263]
* COX4I2 (110211413): cytochrome c oxidase subunit 4 [K02263]
* COX5A (110213939): cytochrome c oxidase subunit 5a [K02264]
* COX5B (110206557): cytochrome c oxidase subunit 5b [K02265]
* 110221912: cytochrome c oxidase subunit 5b [K02265]
* COX6A2 (110220457): cytochrome c oxidase subunit 6a [K02266]
* COX6A1 (110222749): cytochrome c oxidase subunit 6a [K02266]
* COX6B1 (110202014): cytochrome c oxidase subunit 6b [K02267]
* COX6B2 (110219939): cytochrome c oxidase subunit 6b [K02267]
* COX6C (110196119): cytochrome c oxidase subunit 6c [K02268]
* 110202023: cytochrome c oxidase subunit 7a [K02270]
* 110202034: cytochrome c oxidase subunit 7a [K02270]
* COX7A2 (110217707): cytochrome c oxidase subunit 7a [K02270]
* COX7A2L (110218562): cytochrome c oxidase subunit 7a [K02270]
* COX7B (110193034): cytochrome c oxidase subunit 7b [K02271]
* COX7C (110222825): cytochrome c oxidase subunit 7c [K02272]
* COX8A (110223582): cytochrome c oxidase subunit 8 [K02273]
* DAXX (110217245): death domain-associated protein 6 isoform X1 [K02308]
* PSMA1 (110221101): proteasome subunit alpha type-1 [K02725; EC 3.4.25.1]
* PSMA2 (110192987): proteasome subunit alpha type-2 [K02726; EC 3.4.25.1]
* PSMA3 (110208415): proteasome subunit alpha type-3 [K02727; EC 3.4.25.1]
* PSMA4 (110200630): proteasome subunit alpha type-4 [K02728; EC 3.4.25.1]
* PSMA5 (110218156): proteasome subunit alpha type-5 [K02729; EC 3.4.25.1]
* PSMA6 (110211798): proteasome subunit alpha type-6 isoform X1 [K02730; EC 3.4.25.1]
* PSMA8 (110195797): proteasome subunit alpha type-7-like isoform X1 [K02731; EC 3.4.25.1]
* PSMA7 (110205172): proteasome subunit alpha type-7 [K02731; EC 3.4.25.1]
* PSMB1 (110197975): proteasome subunit beta type-1 [K02732; EC 3.4.25.1]
* PSMB2 (110206371): proteasome subunit beta type-2 [K02734; EC 3.4.25.1]
* PSMB3 (110215914): proteasome subunit beta type-3 [K02735; EC 3.4.25.1]
* PSMB4 (110220923): proteasome subunit beta type-4 [K02736; EC 3.4.25.1]
* PSMB5 (110191995): LOW QUALITY PROTEIN: proteasome subunit beta type-5 [K02737; EC 3.4.25.1]
* PSMB6 (110194403): proteasome subunit beta type-6 [K02738; EC 3.4.25.1]
* PSMB7 (110194956): proteasome subunit beta type-7 [K02739; EC 3.4.25.1]
* UBA52 (110223399): ubiquitin-60S ribosomal protein L40 [K02927]
* 110210853: ubiquitin-like [K02977]
* RPS27A (110215064): ubiquitin-40S ribosomal protein S27a [K02977]
* PSMD2 (110221248): 26S proteasome non-ATPase regulatory subunit 2 [K03028]
* PSMD14 (110220733): 26S proteasome non-ATPase regulatory subunit 14 isoform X1 [K03030]
* PSMD8 (110202455): 26S proteasome non-ATPase regulatory subunit 8 [K03031]
* PSMD1 (110198030): LOW QUALITY PROTEIN: 26S proteasome non-ATPase regulatory subunit 1 [K03032]
* PSMD3 (110215856): 26S proteasome non-ATPase regulatory subunit 3 [K03033]
* PSMD12 (110218285): 26S proteasome non-ATPase regulatory subunit 12 isoform X1 [K03035]
* PSMD11 (110192235): 26S proteasome non-ATPase regulatory subunit 11 isoform X1 [K03036]
* PSMD6 (110202295): 26S proteasome non-ATPase regulatory subunit 6 [K03037]
* PSMD7 (110210247): 26S proteasome regulatory subunit N8 [K03038]
* PSMD13 (110203710): 26S proteasome non-ATPase regulatory subunit 13 [K03039]
* PSMC2 (110206983): LOW QUALITY PROTEIN: 26S protease regulatory subunit 7 [K03061]
* PSMC1 (110217774): 26S protease regulatory subunit 4 [K03062]
* PSMC4 (110201617): 26S protease regulatory subunit 6B [K03063]
* PSMC6 (110199865): 26S protease regulatory subunit 10B [K03064]
* PSMC3 (110224015): 26S protease regulatory subunit 6A isoform X1 [K03065]
* PSMC5 (110215691): 26S protease regulatory subunit 8 isoform X1 [K03066]
* UBA1 (110200996): ubiquitin-like modifier-activating enzyme 1 [K03178; EC 6.2.1.45]
* EIF2S1 (110220599): eukaryotic translation initiation factor 2 subunit 1 [K03237]
* 110199096: thioredoxin [K03671]
* TXN2 (110205725): thioredoxin [K03671]
* ND1 (4108302): NADH dehydrogenase subunit 1 [K03878; EC 7.1.1.2]
* ND2 (4108303): NADH dehydrogenase subunit 2 [K03879; EC 7.1.1.2]
* ND3 (4108304): NADH dehydrogenase subunit 3 [K03880; EC 7.1.1.2]
* ND4 (4108305): NADH dehydrogenase subunit 4 [K03881; EC 7.1.1.2]
* ND4L (4108306): NADH dehydrogenase subunit 4L [K03882; EC 7.1.1.2]
* ND5 (4108300): NADH dehydrogenase subunit 5 [K03883; EC 7.1.1.2]
* ND6 (4108301): NADH dehydrogenase subunit 6 [K03884; EC 7.1.1.2]
* NDUFS1 (110198504): NADH-ubiquinone oxidoreductase 75 kDa subunit, mitochondrial [K03934; EC 7.1.1.2]
* NDUFS2 (110197936): LOW QUALITY PROTEIN: NADH dehydrogenase [ubiquinone] iron-sulfur protein 2, mitochondrial [K03935; EC 7.1.1.2]
* NDUFS3 (110224032): NADH dehydrogenase [ubiquinone] iron-sulfur protein 3, mitochondrial [K03936; EC 7.1.1.2]
* 110213343: NADH dehydrogenase (ubiquinone) Fe-S protein 4 [K03937]
* NDUFS4 (110216203): NADH dehydrogenase [ubiquinone] iron-sulfur protein 4, mitochondrial [K03937]
* NDUFS5 (110206320): NADH dehydrogenase [ubiquinone] iron-sulfur protein 5 [K03938]
* 110198946: NADH dehydrogenase (ubiquinone) Fe-S protein 6 [K03939]
* NDUFS6 (110201212): LOW QUALITY PROTEIN: NADH dehydrogenase [ubiquinone] iron-sulfur protein 6, mitochondrial [K03939]
* NDUFS7 (110223462): NADH dehydrogenase [ubiquinone] iron-sulfur protein 7, mitochondrial isoform X1 [K03940; EC 7.1.1.2]
* NDUFS8 (110195346): NADH dehydrogenase [ubiquinone] iron-sulfur protein 8, mitochondrial [K03941; EC 7.1.1.2]
* NDUFV1 (110195468): LOW QUALITY PROTEIN: NADH dehydrogenase [ubiquinone] flavoprotein 1, mitochondrial [K03942; EC 7.1.1.2]
* NDUFV2 (110207769): LOW QUALITY PROTEIN: NADH dehydrogenase [ubiquinone] flavoprotein 2, mitochondrial [K03943; EC 7.1.1.2]
* NDUFV3 (110199159): NADH dehydrogenase [ubiquinone] flavoprotein 3, mitochondrial [K03944]
* 110196432: NADH dehydrogenase (ubiquinone) 1 alpha subcomplex subunit 1 [K03945]
* NDUFA1 (110200038): NADH dehydrogenase [ubiquinone] 1 alpha subcomplex subunit 1 [K03945]
* NDUFA2 (110220951): NADH dehydrogenase [ubiquinone] 1 alpha subcomplex subunit 2 [K03946]
* NDUFA3 (110219908): NADH dehydrogenase [ubiquinone] 1 alpha subcomplex subunit 3 [K03947]
* COXFA4L2 (110210967): NADH dehydrogenase [ubiquinone] 1 alpha subcomplex subunit 4-like 2 [K03948]
* COXFA4 (110217602): cytochrome c oxidase subunit NDUFA4 [K03948]
* NDUFA5 (110194181): NADH dehydrogenase [ubiquinone] 1 alpha subcomplex subunit 5 [K03949]
* NDUFA6 (110205861): NADH dehydrogenase [ubiquinone] 1 alpha subcomplex subunit 6 [K03950]
* NDUFA7 (110202106): NADH dehydrogenase [ubiquinone] 1 alpha subcomplex subunit 7 [K03951]
* NDUFA8 (110194955): NADH dehydrogenase [ubiquinone] 1 alpha subcomplex subunit 8 [K03952]
* NDUFA9 (110218727): NADH dehydrogenase [ubiquinone] 1 alpha subcomplex subunit 9, mitochondrial [K03953]
* NDUFA10 (110198841): NADH dehydrogenase [ubiquinone] 1 alpha subcomplex subunit 10, mitochondrial [K03954]
* NDUFAB1 (110214596): acyl carrier protein, mitochondrial [K03955]
* NDUFA11 (110197455): NADH dehydrogenase [ubiquinone] 1 alpha subcomplex subunit 11 [K03956]
* NDUFB1 (110204385): NADH dehydrogenase [ubiquinone] 1 beta subcomplex subunit 1 [K03957]
* NDUFB2 (110216136): NADH dehydrogenase [ubiquinone] 1 beta subcomplex subunit 2, mitochondrial [K03958]
* NDUFB3 (110197231): NADH dehydrogenase [ubiquinone] 1 beta subcomplex subunit 3 [K03959]
* NDUFB4 (110208079): NADH dehydrogenase [ubiquinone] 1 beta subcomplex subunit 4 [K03960]
* NDUFB5 (110204606): NADH dehydrogenase [ubiquinone] 1 beta subcomplex subunit 5, mitochondrial [K03961]
* NDUFB6 (110200844): NADH dehydrogenase [ubiquinone] 1 beta subcomplex subunit 6 [K03962]
* NDUFB7 (110203437): NADH dehydrogenase [ubiquinone] 1 beta subcomplex subunit 7 [K03963]
* NDUFB8 (110194368): NADH dehydrogenase [ubiquinone] 1 beta subcomplex subunit 8, mitochondrial isoform X1 [K03964]
* NDUFB9 (110193323): NADH dehydrogenase [ubiquinone] 1 beta subcomplex subunit 9 [K03965]
* NDUFB10 (110222053): NADH dehydrogenase [ubiquinone] 1 beta subcomplex subunit 10 [K03966]
* NDUFC1 (110194911): NADH dehydrogenase [ubiquinone] 1 subunit C1, mitochondrial [K03967]
* DRD1 (110196092): D(1A) dopamine receptor [K04144]
* DRD2 (110210666): D(2) dopamine receptor isoform X1 [K04145]
* GPR37 (110194196): LOW QUALITY PROTEIN: prosaposin receptor GPR37 [K04243]
* ADORA2A (110201764): adenosine receptor A2a [K04266]
* 110199822: cAMP-dependent protein kinase catalytic subunit alpha [K04345; EC 2.7.11.11]
* PRKACB (110209926): cAMP-dependent protein kinase catalytic subunit beta [K04345; EC 2.7.11.11]
* PRKACA (110214178): cAMP-dependent protein kinase catalytic subunit alpha isoform X1 [K04345; EC 2.7.11.11]
* ATF4 (110205802): cyclic AMP-dependent transcription factor ATF-4 [K04374]
* MAPT (110215713): microtubule-associated protein tau isoform X1 [K04380]
* CASP9 (110198824): caspase-9 [K04399; EC 3.4.22.62]
* MAP3K5 (110208922): mitogen-activated protein kinase kinase kinase 5 [K04426; EC 2.7.11.25]
* MAPK10 (110209710): mitogen-activated protein kinase 10 isoform X1 [K04440; EC 2.7.11.24]
* MAPK8 (110215514): mitogen-activated protein kinase 8 isoform X1 [K04440; EC 2.7.11.24]
* MAPK9 (110216709): mitogen-activated protein kinase 9 isoform X1 [K04440; EC 2.7.11.24]
* TP53 (110194271): cellular tumor antigen p53 [K04451]
* DDIT3 (110210977): DNA damage-inducible transcript 3 protein [K04452]
* CAMK2A (110192850): calcium/calmodulin-dependent protein kinase type II subunit alpha isoform X1 [K04515; EC 2.7.11.17]
* CAMK2B (110206572): calcium/calmodulin-dependent protein kinase type II subunit beta isoform X1 [K04515; EC 2.7.11.17]
* CAMK2D (110218623): calcium/calmodulin-dependent protein kinase type II subunit delta isoform X1 [K04515; EC 2.7.11.17]
* CAMK2G (110221437): calcium/calmodulin-dependent protein kinase type II subunit gamma isoform X1 [K04515; EC 2.7.11.17]
* UBE2L3 (110215172): ubiquitin-conjugating enzyme E2 L3 isoform X1 [K04552; EC 2.3.2.23]
* UBE2L6 (110199670): ubiquitin/ISG15-conjugating enzyme E2 L6 isoform X1 [K04553; EC 2.3.2.23]
* UBE2J2 (110201037): ubiquitin-conjugating enzyme E2 J2 [K04554; EC 2.3.2.23]
* UBE2G2 (110198848): LOW QUALITY PROTEIN: ubiquitin-conjugating enzyme E2 G2 [K04555; EC 2.3.2.23]
* PRKN (110208624): E3 ubiquitin-protein ligase parkin isoform X1 [K04556; EC 2.3.2.31]
* SEPTIN5 (110215220): septin 5 [K04557]
* SNCAIP (110223840): synphilin-1 [K04558]
* SOD1 (110214887): superoxide dismutase, Cu-Zn family [K04565; EC 1.15.1.1]
* BCL2L1 (110211412): bcl-2-like protein 1 isoform X1 [K04570]
* GNAI1 (110206959): guanine nucleotide-binding protein G(i) subunit alpha-1 [K04630]
* GNAI2 (110216929): guanine nucleotide-binding protein G(i) subunit alpha-2 [K04630]
* GNAI3 (110218213): guanine nucleotide-binding protein G(k) subunit alpha isoform X1 [K04630]
* GNAS (110205152): guanine nucleotide-binding protein G(s) subunit alpha [K04632]
* GNAL (110207788): guanine nucleotide-binding protein G(olf) subunit alpha [K04633]
* ITPR1 (110195613): inositol 1,4,5-trisphosphate receptor type 1 isoform X1 [K04958]
* ITPR2 (110193334): inositol 1,4,5-trisphosphate receptor type 2 [K04959]
* ITPR3 (110217180): inositol 1,4,5-trisphosphate receptor type 3 [K04960]
* RYR3 (110214928): ryanodine receptor 3 [K04963]
* SLC6A3 (110201221): sodium-dependent dopamine transporter isoform X1 [K05036]
* UCHL1 (110211607): ubiquitin carboxyl-terminal hydrolase L1 [K05611; EC 3.4.19.12]
* NFE2L2 (110211608): nuclear factor erythroid 2-related factor 2 isoform X1 [K05638]
* PARK7 (110199783): protein DJ-1 [K05687; EC 3.5.1.124]
* PINK1 (110198718): PTEN induced putative kinase 1 [K05688; EC 2.7.11.1]
* VDAC1 (110211722): voltage-dependent anion-selective channel protein 1 [K05862]
* SLC25A31 (110209837): ADP/ATP translocase 4 [K05863]
* SLC25A6 (110212779): ADP/ATP translocase 3 [K05863]
* 110220099: LOW QUALITY PROTEIN: ADP/ATP translocase 3-like [K05863]
* SLC25A4 (110222593): ADP/ATP translocase 1 [K05863]
* MFN2 (110198989): mitofusin 2 [K06030; EC 3.6.5.-]
* ADRM1 (110205179): proteasomal ubiquitin receptor ADRM1 isoform X1 [K06691]
* PSMD9 (110196852): 26S proteasome non-ATPase regulatory subunit 9 [K06693]
* TUBA1B (110194029): tubulin alpha-1B chain [K07374]
* TUBA1A (110194030): tubulin alpha-1A chain [K07374]
* TUBA1C (110194031): tubulin alpha-1C chain [K07374]
* 110215276: tubulin alpha-3 chain isoform X1 [K07374]
* 110215278: LOW QUALITY PROTEIN: tubulin alpha-3 chain-like [K07374]
* TUBA8 (110218691): tubulin alpha-8 chain [K07374]
* 110219406: LOW QUALITY PROTEIN: tubulin alpha-4A chain-like [K07374]
* 110219478: LOW QUALITY PROTEIN: tubulin alpha-1D chain-like [K07374]
* 110219648: tubulin alpha-8 chain isoform X1 [K07374]
* TUBB4A (110197482): tubulin beta-4A chain [K07375]
* TUBB (110199409): LOW QUALITY PROTEIN: tubulin beta chain [K07375]
* TUBB2A (110201154): tubulin beta-2A chain [K07375]
* TUBB2B (110201159): tubulin beta-2B chain isoform X1 [K07375]
* TUBB1 (110205155): tubulin beta-1 chain [K07375]
* TUBB4B (110205277): tubulin beta-4B chain [K07375]
* TUBB6 (110207792): tubulin beta-6 chain [K07375]
* TUBB3 (110210483): tubulin beta-3 chain [K07375]
* ADCY5 (110208122): LOW QUALITY PROTEIN: adenylate cyclase type 5 [K08045; EC 4.6.1.1]
* SLC18A1 (110196419): chromaffin granule amine transporter isoform X1 [K08155]
* SLC18A2 (110209553): synaptic vesicular amine transporter isoform X1 [K08155]
* HTRA2 (110221089): serine protease HTRA2, mitochondrial [K08669; EC 3.4.21.108]
* 110203137: cytochrome c [K08738]
* CYCS (110213139): cytochrome c [K08738]
* 110218003: cytochrome c [K08738]
* 110218411: cytochrome c [K08738]
* UBC (110220335): LOW QUALITY PROTEIN: polyubiquitin-C [K08770]
* UBC (110222103): LOW QUALITY PROTEIN: polyubiquitin-C-like [K08770]
* LRRK2 (110199010): leucine-rich repeat serine\/threonine-protein kinase 2 isoform X1 [K08844; EC 2.7.11.1]
* ERN1 (110219285): serine/threonine-protein kinase/endoribonuclease IRE1 isoform X1 [K08852; EC 2.7.11.1, 3.1.26.-]
* EIF2AK3 (110202783): eukaryotic translation initiation factor 2-alpha kinase 3 [K08860; EC 2.7.11.1]
* XBP1 (110215243): LOW QUALITY PROTEIN: X-box-binding protein 1 [K09027]
* ATF6 (110209901): cyclic AMP-dependent transcription factor ATF-6 alpha isoform X1 [K09054]
* TRAP1 (110214546): TNF receptor-associated protein 1 [K09488]
* HSPA5 (110194947): 78 kDa glucose-regulated protein [K09490; EC 5.6.1.10]
* PPIF (110221475): peptidyl-prolyl isomerase F (cyclophilin D) [K09565; EC 5.2.1.8]
* KIF5C (110207171): kinesin heavy chain [K10396; EC 5.6.1.3]
* KIF5A (110210979): LOW QUALITY PROTEIN: kinesin heavy chain [K10396; EC 5.6.1.3]
* KIF5B (110211255): kinesin-1 heavy chain isoform X1 [K10396; EC 5.6.1.3]
* KLC2 (110195476): kinesin light chain 2 [K10407]
* KLC1 (110197326): kinesin light chain 1 isoform X1 [K10407]
* KLC4 (110201301): kinesin light chain 4 [K10407]
* KLC3 (110203644): kinesin light chain 3 [K10407]
* KEAP1 (110214232): kelch-like ECH-associated protein 1 [K10456]
* UBE2G1 (110193069): ubiquitin-conjugating enzyme E2 G1 [K10575; EC 2.3.2.23]
* UBE2J1 (110192031): LOW QUALITY PROTEIN: ubiquitin-conjugating enzyme E2 J1 [K10578; EC 2.3.2.23]
* UBA7 (110216874): LOW QUALITY PROTEIN: ubiquitin-like modifier-activating enzyme 7 [K10698; EC 6.2.1.45]
* SEM1 (110217633): 26S proteasome complex subunit SEM1 [K10881]
* NDUFB11 (110217509): LOW QUALITY PROTEIN: NADH dehydrogenase [ubiquinone] 1 beta subcomplex subunit 11, mitochondrial [K11351]
* NDUFA12 (110221795): NADH dehydrogenase [ubiquinone] 1 alpha subcomplex subunit 12 [K11352]
* NDUFA13 (110196178): NADH dehydrogenase [ubiquinone] 1 alpha subcomplex subunit 13 [K11353]
* SLC39A1 (110211995): zinc transporter ZIP1 [K14709]
* SLC39A2 (110218544): zinc transporter ZIP2 isoform X1 [K14709]
* SLC39A3 (110223492): zinc transporter ZIP3 [K14709]
* SLC39A4 (110214323): zinc transporter ZIP4 [K14710]
* SLC39A5 (110210925): LOW QUALITY PROTEIN: zinc transporter ZIP5 [K14711]
* SLC39A6 (110207934): zinc transporter ZIP6 isoform X1 [K14712]
* SLC39A7 (110199335): zinc transporter SLC39A7 [K14713]
* SLC39A8 (110209685): zinc transporter ZIP8 [K14714]
* SLC39A9 (110220616): zinc transporter ZIP9 isoform X1 [K14715]
* SLC39A10 (110213245): zinc transporter ZIP10 isoform X1 [K14716]
* SLC39A11 (110219282): zinc transporter ZIP11 isoform X1 [K14717]
* SLC39A12 (110194524): LOW QUALITY PROTEIN: zinc transporter ZIP12 [K14718]
* SLC39A13 (110224003): zinc transporter ZIP13 isoform X1 [K14719]
* SLC39A14 (110200407): zinc transporter ZIP14 isoform X1 [K14720]
* VDAC2 (110221481): voltage-dependent anion-selective channel protein 2 [K15040]
* VDAC3 (110196425): voltage-dependent anion-selective channel protein 3 isoform X1 [K15041]
* MCU (110221459): calcium uniporter protein, mitochondrial isoform X1 [K20858]
* DUSP1 (110196069): dual specificity protein phosphatase 1 [K21278; EC 3.1.3.16, 3.1.3.48]
* MFN1 (110204539): mitofusin 1 [K21356; EC 3.6.5.-]
* SLC11A2 (110194012): LOW QUALITY PROTEIN: natural resistance-associated macrophage protein 2 [K21398]
